NAD biosynthesis I (from aspartate)

Organism: Oryza punctata
Source: Plant Reactome R-OPU-1119384

Inferred computationally, by protein orthology, from the curated rice pathway; names of forms and residue numbers follow that pathway's proteins.

Part of: Cofactor biosyntheses

Steps, following the curated links (steps without a link are placed after those that make their inputs):

Reaction 1: O2+L-aspartate->H2O2+iminoaspartate
Reaction: L-Asp [cytosol] + O2 [cytosol] => iminoaspartate [cytoplasm] + H2O2 [cytosol]
Enzyme or catalyst: OPUNC02G02150 [cytosol], oxidoreductase activity, acting on the CH-NH2 group of donors, oxygen as acceptor (EC 1.4.3)
Where:
  L-Asp = L-aspartate(1-)
  iminoaspartate = iminoaspartic acid
Leads to: step 2

Reaction 2: iminoaspartate+dihydroxy-acetone-phosphate->quinolinate+H2O+phosphate
Reaction: iminoaspartate [cytoplasm] + DHAP [cytosol] => 2 H2O [cytosol] + Pi [cytosol] + QUIN [cytosol]
Enzyme or catalyst: OPUNC12G08270 [cytosol], quinolinate synthetase A activity
Where:
  DHAP = glycerone phosphate(2-)
  QUIN = quinolinate(2-)
Leads to: step 3

Reaction 3: Nicotinate-nucleotide pyrophosphorylase (carboxylating)
Reaction: PRPP + QUIN => CO2 + PPi + NAMN
Takes place in: cytosol
Enzyme or catalyst: OPUNC09G17400, nicotinate-nucleotide diphosphorylase (carboxylating) activity (EC 2.4.2.19)
Where:
  PRPP = 5-O-phosphonato-alpha-D-ribofuranosyl diphosphate(5-)
  NAMN = nicotinate D-ribonucleotide(2-)

Reaction 4: NAD(+) synthetase (glutamine-hydrolysing)
Reaction: ATP + H2O + L-Gln + NAAD => AMP + L-Glu + NAD+ + PPi
Takes place in: cytosol
Enzyme or catalyst: OPUNC07G04120, NAD+ synthase (glutamine-hydrolyzing) activity (EC 6.3.5.1)
Where:
  L-Gln = L-glutamine zwitterion
  NAAD = deamido-NAD(2-)
  L-Glu = L-glutamate(1-)

Genes (4): OPUNC02G02150, OPUNC07G04120, OPUNC09G17400, OPUNC12G08270